ABC transporters - Brucella inopinata
KEGG pathway bio02010
Organism: Brucella inopinata (Prokaryotes > Bacteria > Alphaproteobacteria > Brucella)
The steps and any description are KEGG's general ones. This genome's genes are matched to them by orthology.
Class: Environmental Information Processing > Membrane transport

The ATP-binding cassette (ABC) transporters form one of the largest known protein families, and are widespread in bacteria, archaea, and eukaryotes. They couple ATP hydrolysis to active transport of a wide variety of substrates such as ions, sugars, lipids, sterols, peptides, proteins, and drugs. The structure of a prokaryotic ABC transporter usually consists of three components; typically two integral membrane proteins each having six transmembrane segments, two peripheral proteins that bind and hydrolyze ATP, and a periplasmic (or lipoprotein) substrate-binding protein. Many of the genes for the three components form operons as in fact observed in many bacterial and archaeal genomes. On the other hand, in a typical eukaryotic ABC transporter, the membrane spanning protein and the ATP-binding protein are fused, forming a multi-domain protein with the membrane-spanning domain (MSD) and the nucleotide-binding domain (NBD).

Interactions and regulation (reference wiring, genes placed by orthology):
Sulfate/Thiosulfate is linked to the complex of BR141012304_10449 [cysA] + BR141012304_10450 [cysW]/BR141012304_11372 [cysW] + BR141012304_10451 [cysU]/BR141012304_11371 [cysU] + BR141012304_11370 [cysP] (relation type not given).
Orthophosphate is linked to the complex of BR141012304_10602 [pstB] + pstA + pstC + ptsS (relation type not given).
Lipopolysaccharide is linked to the complex of BR141012304_10050 [wzt] + BR141012304_10051 [wzm] (relation type not given).
Alkanesulfonate is linked to the complex of BR141012304_20679 [ssuB]/BR141012304_20964 [ssuB] + BR141012304_20680 [ssuC]/BR141012304_20965 [ssuC] + BR141012304_20681 [ssuA]/BR141012304_20963 [ssuA] (relation type not given).
4-Amino-5-hydroxymethyl-2-methylpyrimidine/N-Formyl-4-amino-5-aminomethyl-2-methylpyrimidine is linked to the complex of BR141012304_10335 [thiX] + BR141012304_10333 [thiY] (relation type not given).
Thiamine is linked to the complex of BR141012304_10946 [thiQ] + tbpA (relation type not given).
Fe3+ is linked to the complex of BR141012304_20326 [afuC]/BR141012304_20531 [afuC] + BR141012304_20328 [afuB]/BR141012304_20532 [afuB] + BR141012304_20327 [afuA]/BR141012304_20533 [afuA] (relation type not given).
Molybdate is linked to the complex of BR141012304_21130 [modC] + BR141012304_21129 [modB] + modA (relation type not given).
L-Cystine is linked to the complex of BR141012304_20339 [tcyC] + BR141012304_20341 [tcyB] + BR141012304_20342 [tcyA] (relation type not given).
L-Amino acid is linked to the complex of BR141012304_10769 [aapP]/BR141012304_11901 [aapP]/BR141012304_20772 [aapP] + BR141012304_11902 [aapM] + BR141012304_11903 [aapQ] + BR141012304_11904 [aapJ]/BR141012304_20070 [aapJ] (relation type not given).
Lipoprotein is linked to the complex of BR141012304_11832 [lolD] + BR141012304_11833 [lolC_E_F] (relation type not given).
Putrescine is linked to the complex of BR141012304_11087 [potI] + BR141012304_11085 [potG] + BR141012304_11084 [potF] + BR141012304_11086 [potH] (relation type not given).
Lipopolysaccharide is linked to the complex of BR141012304_10409 [lptB] + BR141012304_11960 [lptG] + BR141012304_11959 [lptF] (relation type not given).
Heme is linked to the complex of BR141012304_10466 [ccmA] + ccmB + ccmC (relation type not given).
Maltose/Maltodextrin is linked to BR141012304_20169 [malK] group (BR141012304_20169 [malK], BR141012304_20497 [malK], BR141012304_10308 [msmX], BR141012304_20554 [msmX], BR141012304_20960 [msmX]) (relation type not given).
Betaine/Choline/L-Proline is linked to the complex of BR141012304_11139 [proV]/BR141012304_20550 [proV] + BR141012304_11140 [proW]/BR141012304_20549 [proW] + BR141012304_11141 [proX]/BR141012304_20548 [proX] (relation type not given).
Betaine/Choline/L-Proline is linked to the complex of BR141012304_10322 [opuA] + BR141012304_10321 [opuBD]/BR141012304_10323 [opuBD] + BR141012304_10320 [opuC] (relation type not given).
Galactose oligosaccharide/Cyclomaltodextrin/Maltodextrin is linked to BR141012304_20169 [malK] group (relation type not given).
L-Valine/L-Leucine/L-Isoleucine is linked to the complex of BR141012304_10926 [livF] group (BR141012304_10926 [livF], BR141012304_20063 [livF], BR141012304_20230 [livF], BR141012304_20367 [livF], BR141012304_20927 [livF], BR141012304_20953 [livF], BR141012304_20975 [livF], BR141012304_21007 [livF]) + BR141012304_20229 [livG] group (BR141012304_20229 [livG], BR141012304_20952 [livG], BR141012304_10925 [livG], BR141012304_20064 [livG], BR141012304_20368 [livG], BR141012304_20926 [livG], BR141012304_20974 [livG], BR141012304_21006 [livG]) + BR141012304_10924 [livM] group (BR141012304_10924 [livM], BR141012304_20061 [livM], BR141012304_20369 [livM], BR141012304_20925 [livM], BR141012304_20973 [livM], BR141012304_21005 [livM]) + BR141012304_10923 [livH] group (BR141012304_10923 [livH], BR141012304_20062 [livH], BR141012304_20228 [livH], BR141012304_20370 [livH], BR141012304_20924 [livH], BR141012304_20951 [livH], BR141012304_20972 [livH], BR141012304_21004 [livH]) + BR141012304_10547 [livK] group (BR141012304_10547 [livK], BR141012304_10928 [livK], BR141012304_10929 [livK], BR141012304_11404 [livK], BR141012304_20065 [livK], BR141012304_20227 [livK], BR141012304_20235 [livK], BR141012304_20371 [livK], BR141012304_20923 [livK], BR141012304_20950 [livK], BR141012304_20971 [livK], BR141012304_21003 [livK]) (relation type not given).
Melibiose/Raffinose/Isomaltotriose is linked to the complex of BR141012304_10308 [msmX]/BR141012304_20554 [msmX]/BR141012304_20960 [msmX] + BR141012304_20499 [msmG] + BR141012304_20500 [msmF] + BR141012304_20501 [msmE] (relation type not given).
Mannitol/D-Sorbitol is linked to BR141012304_20169 [malK] group (relation type not given).
D-Methionine is linked to the complex of BR141012304_20058 [metN] + BR141012304_20057 [metI] + BR141012304_10570 [metQ]/BR141012304_20059 [metQ] (relation type not given).
Sucrose/Maltose/alpha,alpha-Trehalose is linked to BR141012304_10308 [msmX]/BR141012304_20554 [msmX]/BR141012304_20960 [msmX] (relation type not given).
Oligopeptide is linked to the complex of BR141012304_20465 [oppF] + BR141012304_20466 [oppC] + BR141012304_20467 [oppB] + BR141012304_20468 [oppA]/BR141012304_20469 [oppA] (relation type not given).
Dipeptide/Heme/5-Aminolevulinate is linked to the complex of BR141012304_11138 [dppF] + BR141012304_11137 [dppD] + BR141012304_11136 [dppC] + BR141012304_11135 [dppB] + BR141012304_11134 [dppA] (relation type not given).
alpha,alpha-Trehalose/Maltose is linked to the complex of BR141012304_20169 [malK]/BR141012304_20497 [malK] + BR141012304_20168 [thuG] + BR141012304_20167 [thuF] + BR141012304_20166 [thuE] (relation type not given).
Nickel(2+) is linked to the complex of BR141012304_20606 [nikE] + BR141012304_20607 [nikD] + BR141012304_20608 [nikC] + BR141012304_20609 [nikB] + BR141012304_20610 [nikA] (relation type not given).
Cellobiose is linked to BR141012304_10308 [msmX]/BR141012304_20554 [msmX]/BR141012304_20960 [msmX] (relation type not given).
alpha-1,5-L-Arabinobiose/alpha-1,5-L-Arabinotriose/alpha-1,5-L-Arabinotetraose is linked to BR141012304_10308 [msmX]/BR141012304_20554 [msmX]/BR141012304_20960 [msmX] (relation type not given).
Chitobiose is linked to BR141012304_10308 [msmX]/BR141012304_20554 [msmX]/BR141012304_20960 [msmX] (relation type not given).
Phospholipid is linked to the complex of BR141012304_11626 [mlaF] + BR141012304_11625 [mlaE] + BR141012304_11627 [mlaD] (relation type not given).
Coelichelin/Fe-enterobactin is linked to the complex of BR141012304_20656 [fepB] + BR141012304_20657 [fepD] + BR141012304_20659 [fepC] + BR141012304_20658 [fepG] (relation type not given).
D-Glucose/D-Mannose is linked to the complex of BR141012304_10308 [msmX]/BR141012304_20554 [msmX]/BR141012304_20960 [msmX] + BR141012304_20334 [gtsB] (relation type not given).
Adenosine/Inosine/Uridine is linked to the complex of BR141012304_20488 [bmpA]/BR141012304_20989 [bmpA] + BR141012304_20489 [nupC]/BR141012304_20986 [nupC] + BR141012304_20491 [nupA]/BR141012304_20988 [nupA] + BR141012304_20490 [nupB]/BR141012304_20987 [nupB] (relation type not given).
Zinc cation is linked to the complex of BR141012304_20890 [znuC] + znuB + znuA (relation type not given).
D-Xylose is linked to the complex of BR141012304_20918 [xylG] + BR141012304_20919 [xylH] + BR141012304_20917 [xylF] (relation type not given).
Cobalt ion is linked to the complex of cbiQ + cbiM + BR141012304_11338 [cbiO] (relation type not given).
Nickel is linked to the complex of cbiQ + cbiM + BR141012304_11338 [cbiO] + cbiN (relation type not given).
Biotin is linked to BR141012304_10059 [bioY]/BR141012304_10983 [bioY] (relation type not given).
D-Rhamnose is linked to the complex of BR141012304_20011 [rhaT]/BR141012304_21196 [rhaT] + BR141012304_20009 [rhaQ]/BR141012304_21194 [rhaQ] + BR141012304_20010 [rhaP]/BR141012304_21195 [rhaP] + BR141012304_20012 [rhaS]/BR141012304_21197 [rhaS] (relation type not given).
Erythritol is linked to the complex of BR141012304_20154 [eryE] + BR141012304_20155 [eryF] + BR141012304_20156 [eryG] (relation type not given).
Xylitol is linked to the complex of BR141012304_11063 [xltA] + BR141012304_11064 [xltB] + BR141012304_11065 [xltC] (relation type not given).
Biotin is linked to BR141012304_10059 [bioY]/BR141012304_10983 [bioY] (relation type not given).
sn-Glycerol 3-phosphate is linked to the complex of BR141012304_20360 [ugpC] + BR141012304_20361 [ugpE] + BR141012304_20362 [ugpA] + BR141012304_20364 [ugpB] (relation type not given).

Genes:
BR141012304_11370: sulfate ABC transporter substrate-binding protein [K02048]
BR141012304_10452: sulfate ABC transporter substrate-binding protein [K23163]
BR141012304_10451: sulfate ABC transporter permease CysT [K02046]
BR141012304_11371: sulfate ABC transporter permease CysW [K02046]
BR141012304_10450: sulfate ABC transporter permease CysT [K02047]
BR141012304_11372: sulfate ABC transporter permease CysT [K02047]
BR141012304_10449: ABC transporter, ATP-binding protein [K02045; EC 7.3.2.3]
BR141012304_20681: ABC transporter substrate-binding protein [K15553]
BR141012304_20963: ABC transporter, substrate-binding protein [K15553]
BR141012304_20680: ABC transporter, permease protein [K15554]
BR141012304_20965: binding-protein-dependent transport system inner membrane protein [K15554]
BR141012304_20679: spermidine/putrescine ABC transporter, ATP-binding protein [K15555; EC 7.6.2.14]
BR141012304_20964: ABC transporter, ATP-binding protein [K15555; EC 7.6.2.14]
BR141012304_10333: ABC transporter substrate-binding protein [K15598]
BR141012304_10335: ABC transporter, permease protein [K15599]
modA (BR141012304_21128): molybdenum ABC transporter substrate-binding protein [K02020]
BR141012304_21129: sulfate ABC transporter permease CysT [K02018]
BR141012304_21130: sugar ABC transporter ATP-binding protein [K02017; EC 7.3.2.5]
BR141012304_20327: iron compound ABC transporter periplasmic iron compound-binding protein [K02012]
BR141012304_20533: ABC transporter substrate-binding protein [K02012]
BR141012304_20328: binding-protein-dependent transport system inner membrane protein [K02011]
BR141012304_20532: sulfate ABC transporter permease CysT [K02011]
BR141012304_20326: ABC transporter, ATP-binding protein [K02010; EC 7.2.2.7]
BR141012304_20531: spermidine/putrescine ABC transporter, ATP-binding protein [K02010; EC 7.2.2.7]
tbpA (BR141012304_10951): thiamine transporter substrate binding subunit [K02064]
BR141012304_10946: ABC transporter, ATP-binding protein [K02062; EC 7.6.2.15]
BR141012304_11084: spermidine/putrescine ABC transporter, spermidine/putrescine-binding protein [K11073]
BR141012304_11087: spermidine/putrescine ABC transporter permease [K11074]
BR141012304_11086: sulfate ABC transporter permease CysT [K11075]
BR141012304_11085: ABC transporter, ATP-binding protein [K11076; EC 7.6.2.16]
BR141012304_11141: glycine betaine/L-proline ABC transporter, periplasmic glycine betaine-binding protein, putative [K02002]
BR141012304_20548: glycine betaine/L-proline ABC transporter substrate-binding protein [K02002]
BR141012304_11140: ABC transporter, permease protein [K02001]
BR141012304_20549: ABC transporter, permease protein [K02001]
BR141012304_11139: ABC transporter, ATP-binding protein [K02000; EC 7.6.2.9]
BR141012304_20550: glycine betaine/L-proline ABC transporter ATP-binding protein [K02000; EC 7.6.2.9]
BR141012304_10320: ABC transporter substrate-binding protein [K05845]
BR141012304_10321: ABC transporter, permease protein [K05846]
BR141012304_10323: ABC transporter, permease protein [K05846]
BR141012304_10322: polyamine ABC transporter ATP-binding protein [K05847; EC 7.6.2.9]
BR141012304_20169: sugar ABC transporter ATP-binding protein [K10111; EC 7.5.2.-]
BR141012304_20497: sugar ABC transporter ATP-binding protein [K10111; EC 7.5.2.-]
BR141012304_10308: glycerol-3-phosphate transporter ATP-binding subunit [K10112; EC 7.5.2.-]
BR141012304_20554: sugar ABC transporter ATP-binding protein [K10112; EC 7.5.2.-]
BR141012304_20960: ATP/GTP-binding protein [K10112; EC 7.5.2.-]
BR141012304_20501: sugar ABC transporter periplasmic sugar-binding protein [K10117]
BR141012304_20500: hypothetical protein [K10118]
BR141012304_20499: sugar ABC transporter permease [K10119]
BR141012304_20166: sugar ABC transporter periplasmic sugar-binding protein [K10236]
BR141012304_20167: sugar ABC transporter permease [K10237]
BR141012304_20168: sugar ABC transporter permease [K10238]
BR141012304_20079: multiple sugar-binding periplasmic receptor CHVE precursor [K10546]
BR141012304_20082: ribose ABC transporter permease [K10547]
BR141012304_20080: ribose ABC transporter ATP-binding protein [K10548; EC 7.5.2.-]
BR141012304_11627: ABC transporter substrate-binding protein [K02067]
BR141012304_11625: toluene ABC transporter, permease protein, putative [K02066]
BR141012304_11626: ABC transporter, ATP-binding protein [K02065]
BR141012304_20488: Bmp family lipoprotein [K07335]
BR141012304_20989: bmp family protein [K07335]
BR141012304_20490: ABC transporter permease [K23535]
BR141012304_20987: ABC transporter, permease protein [K23535]
BR141012304_20489: ABC transporter, permease protein [K23536]
BR141012304_20986: sugar ABC transporter permease [K23536]
BR141012304_20491: ABC transporter, ATP-binding protein [K23537]
BR141012304_20988: sugar ABC transporter ATP-binding protein [K23537]
BR141012304_20334: binding-protein-dependent transport system inner membrane protein [K17316]
BR141012304_20917: sugar ABC transporter periplasmic sugar-binding protein [K10543]
BR141012304_20919: sugar ABC transporter permease [K10544]
BR141012304_20918: sugar ABC transporter ATP-binding protein [K10545; EC 7.5.2.10]
BR141012304_20012: rhizopine-binding protein [K10559]
BR141012304_21197: hypothetical protein [K10559]
BR141012304_20010: ribose ABC transporter permease [K10560]
BR141012304_21195: sugar ABC transporter permease [K10560]
BR141012304_20009: sugar ABC transporter permease [K10561]
BR141012304_21194: ribose ABC transporter permease [K10561]
BR141012304_20011: xylose transporter ATP-binding subunit [K10562; EC 7.5.2.-]
BR141012304_21196: xylose transporter ATP-binding subunit [K10562; EC 7.5.2.-]
BR141012304_20156: D-xylose ABC transporter substrate-binding protein [K17202]
BR141012304_20155: ribose ABC transporter permease [K17203]
BR141012304_20154: xylose transporter ATP-binding subunit [K17204]
BR141012304_11065: rhizopine-binding protein [K17205]
BR141012304_11064: sugar ABC transporter permease [K17206]
BR141012304_11063: xylose transporter ATP-binding subunit [K17207]
BR141012304_20364: sugar ABC transporter periplasmic sugar-binding protein [K05813]
BR141012304_20362: hypothetical protein [K05814]
BR141012304_20361: sugar ABC transporter permease [K05815]
BR141012304_20360: sugar ABC transporter ATP-binding protein [K05816; EC 7.6.2.10]
ptsS (BR141012304_10605): phosphate ABC transporter substrate-binding protein [K02040]
pstC (BR141012304_10604): phosphate ABC transporter permease [K02037]
pstA (BR141012304_10603): phosphate ABC transporter permease [K02038]
BR141012304_10602: amino acid ABC transporter ATP-binding protein [K02036; EC 7.3.2.1]
BR141012304_11904: amino acid ABC transporter substrate-binding protein [K09969]
BR141012304_20070: lysine-arginine-ornithine-binding periplasmic protein [K09969]
BR141012304_11903: amino acid ABC transporter, permease protein [K09970]
BR141012304_11902: amino acid ABC transporter, permease protein [K09971]
BR141012304_10769: amino acid ABC transporter ATP-binding protein [K09972; EC 7.4.2.1]
BR141012304_11901: amino acid ABC transporter ATP-binding protein [K09972; EC 7.4.2.1]
BR141012304_20772: amino acid ABC transporter ATP-binding protein [K09972; EC 7.4.2.1]
BR141012304_20342: amino acid ABC transporter substrate-binding protein [K02424]
BR141012304_20341: amino acid ABC transporter, permease protein [K10009]
BR141012304_20339: amino acid ABC transporter ATP-binding protein [K10010; EC 7.4.2.1]
BR141012304_10547: Leu/Ile/Val-binding protein [K01999]
BR141012304_10928: Leu/Ile/Val-binding protein [K01999]
BR141012304_10929: extracellular ligand-binding receptor [K01999]
BR141012304_11404: Leu/Ile/Val-binding protein [K01999]
BR141012304_20065: amino acid ABC transporter periplasmic amino-acid binding protein [K01999]
BR141012304_20227: Leu/Ile/Val-binding protein family [K01999]
BR141012304_20235: extracellular ligand-binding receptor [K01999]
BR141012304_20371: extracellular ligand-binding receptor [K01999]
BR141012304_20923: putative secreted protein [K01999]
BR141012304_20950: branched-chain amino acid ABC transporter substrate-binding protein [K01999]
BR141012304_20971: Leu/Ile/Val-binding protein family [K01999]
BR141012304_21003: Leu/Ile/Val-binding protein [K01999]
BR141012304_10923: branched-chain amino acid ABC transporter permease [K01997]
BR141012304_20062: branched-chain amino acid ABC transporter permease [K01997]
BR141012304_20228: hypothetical protein [K01997]
BR141012304_20370: branched-chain amino acid ABC transporter permease [K01997]
BR141012304_20924: hypothetical protein [K01997]
BR141012304_20951: branched-chain amino acid ABC transporter permease [K01997]
BR141012304_20972: branched-chain amino acid ABC transporter permease [K01997]
BR141012304_21004: branched-chain amino acid ABC transporter permease [K01997]
BR141012304_10924: branched-chain amino acid ABC transporter ATP-binding protein [K01998]
BR141012304_20061: inner-membrane translocator [K01998]
BR141012304_20229: branched-chain amino acid ABC transporter ATP-binding protein [K01995]
BR141012304_20369: branched-chain amino acid ABC transporter permease [K01998]
BR141012304_20925: inner-membrane translocator [K01998]
BR141012304_20952: branched-chain amino acid ABC transporter ATP-binding protein [K01995]
BR141012304_20973: inner-membrane translocator [K01998]
BR141012304_21005: inner-membrane translocator [K01998]
BR141012304_10925: branched-chain amino acid ABC transporter ATP-binding protein [K01995]
BR141012304_20064: branched-chain amino acid ABC transporter ATP-binding protein [K01995]
BR141012304_20368: branched-chain amino acid ABC transporter ATP-binding protein [K01995]
BR141012304_20926: ABC transporter [K01995]
BR141012304_20974: branched-chain amino acid ABC transporter ATP-binding protein [K01995]
BR141012304_21006: branched-chain amino acid ABC transporter ATP-binding protein [K01995]
BR141012304_10926: branched-chain amino acid ABC transporter ATP-binding protein [K01996]
BR141012304_20063: hypothetical protein [K01996]
BR141012304_20230: hypothetical protein [K01996]
BR141012304_20367: branched-chain amino acid ABC transporter ATP-binding protein [K01996]
BR141012304_20927: branched-chain amino acid ABC transporter ATP-binding protein [K01996]
BR141012304_20953: branched-chain amino acid ABC transporter ATP-binding protein [K01996]
BR141012304_20975: branched-chain amino acid ABC transporter ATP-binding protein [K01996]
BR141012304_21007: hypothetical protein [K01996]
BR141012304_10570: lipoprotein, YaeC family [K02073]
BR141012304_20059: YaeC family lipoprotein [K02073]
BR141012304_20057: binding-protein-dependent transport system inner membrane protein [K02072]
BR141012304_20058: amino acid ABC transporter ATP-binding protein [K02071]
BR141012304_20468: ABC transporter, substrate-binding protein [K15580]
BR141012304_20469: extracellular solute-binding protein [K15580]
BR141012304_20467: dipeptide ABC transporter permease [K15581]
BR141012304_20466: dipeptide ABC transporter permease [K15582]
BR141012304_20465: ABC transporter, ATP-binding protein [K10823]
BR141012304_11134: ABC transporter, substrate-binding protein [K12368]
BR141012304_11135: peptide ABC transporter permease [K12369]
BR141012304_11136: peptide ABC transporter permease [K12370]
BR141012304_11137: peptide ABC transporter ATP-binding protein [K12371]
BR141012304_11138: peptide ABC transporter ATP-binding protein [K12372]
BR141012304_20610: extracellular solute-binding protein [K15584]
BR141012304_20609: dipeptide ABC transporter permease [K15585]
BR141012304_20608: dipeptide ABC transporter permease [K15586]
BR141012304_20607: Oligopeptide transport ATP-binding protein OPPD [K15587; EC 7.2.2.11]
BR141012304_20606: peptide ABC transporter ATP-binding protein [K10824; EC 7.2.2.11]
BR141012304_10549: family 5 extracellular solute-binding protein [K13893]
BR141012304_10550: family 5 extracellular solute-binding protein [K13893]
BR141012304_10551: dipeptide ABC transporter permease [K13894]
BR141012304_10552: peptide ABC transporter permease [K13895]
BR141012304_10553: ABC transporter [K13896]
BR141012304_20656: putative membrane protein [K23185]
BR141012304_20657: putative membrane protein [K23186]
BR141012304_20658: putative membrane protein [K23187]
BR141012304_20659: spermidine/putrescine ABC transporter, ATP-binding protein [K23188; EC 7.2.2.17, 7.2.2.-]
znuA (BR141012304_20889): zinc ABC transporter periplasmic zinc-binding protein [K09815]
znuB (BR141012304_20891): zinc ABC transporter permease [K09816]
BR141012304_20890: ABC transporter, ATP-binding protein [K09817; EC 7.2.2.20]
cbiM (BR141012304_11341): cobalt transport protein CbiM [K02007]
cbiQ (BR141012304_11339): cobalt ABC transporter, permease protein [K02008]
BR141012304_11338: ABC transporter, ATP-binding protein [K02006]
cbiN (BR141012304_11342): cobalt ABC transporter substrate-binding protein [K10094]
cbiL (BR141012304_11340): colobamin biosynthesis protein cbiL [K16915]
BR141012304_10059: BioY family protein [K03523]
BR141012304_10983: BioY family protein [K03523]
BR141012304_10051: putative membrane protein [K09690]
BR141012304_10050: ABC transporter, ATP-binding protein [K09691; EC 7.5.2.14]
BR141012304_11833: ABC transporter permease [K09808]
BR141012304_11832: ABC transporter, ATP-binding protein [K09810; EC 7.6.2.-]
ccmD (BR141012304_10463): heme exporter protein CcmD [K02196]
ccmC (BR141012304_10464): heme exporter protein CcmC [K02195]
ccmB (BR141012304_10465): heme exporter protein CcmB [K02194]
BR141012304_10466: ABC transporter, ATP-binding protein [K02193; EC 7.6.2.5]
BR141012304_11959: permease YjgP/YjgQ family protein [K07091]
BR141012304_11960: permease YjgP/YjgQ family protein [K11720]
BR141012304_10409: branched-chain amino acid ABC transporter ATP-binding protein [K06861; EC 7.5.2.5]
nosY (BR141012304_20687): nitrous-oxide reductase, nosY component [K19341]
BR141012304_20688: ABC transporter ATP-binding protein/permease [K19340]
ftsX (BR141012304_10721): putative cell division protein [K09811]
BR141012304_10720: ABC transporter, ATP-binding protein [K09812]
BR141012304_20826: ABC transporter ATP-binding protein/permease [K11085; EC 7.5.2.6]
BR141012304_10118: ABC transporter [K24821]
BR141012304_11168: ABC transporter [K18893]
BR141012304_11169: ABC transporter [K18893]
BR141012304_20836: ABC transporter [K12536]
BR141012304_20507: ABC transporter ATP-binding protein/permease [K16012]
BR141012304_20508: ABC transporter [K16013]
BR141012304_11037: ABC transporter, ATP-binding protein [K05685; EC 7.6.2.-]
BR141012304_11214: transporter [K02471]
